Pyridoxal phosphate biosynthesis in Micavibrio aeruginosavorus ARL-13

Genome GCF_000226315.1 (Bdellovibrionota); 2 of 8 orthologous groups present.

- dxs, Deoxyxylulose-5-phosphate synthase (COG1154; EC 2.2.1.7): MICA_RS03735 (WP_148260508.1, 641 aa)
  D-glyceraldehyde 3-phosphate + pyruvate + H(+) = 1-deoxy-D-xylulose 5-phosphate + CO2
- pdxH, Pyridoxine/pyridoxamine 5'-phosphate oxidase (COG0259; EC 1.4.3.5): MICA_RS03700 (WP_049782089.1, 205 aa)
  (1) pyridoxamine 5'-phosphate + O2 + H2O = pyridoxal 5'-phosphate + H2O2 + NH4(+). (2) pyridoxine 5'-phosphate + O2 = pyridoxal 5'-phosphate + H2O2
Not found in this genome: PdxB (COG1052), pdxA (COG1995), pdxJ (COG0854), pdxK (COG2240), SNZ1 (COG0214), SNZ2 (COG0311)
